Vesicle trafficking > post-Golgi trafficking > clathrin coated vesicle (CCV) machinery > AP-4 vacuole cargo adaptor complex > large subunit beta (AP4B)
Salvia bowleyana, MapMan bin assignment (PLAZA 5.0)

Identifier: 22.3.1.5.2
Parent bin: Vesicle trafficking > post-Golgi trafficking > clathrin coated vesicle (CCV) machinery > AP-4 vacuole cargo adaptor complex

Genes assigned to this bin (1):
- SalBow1G3543
